Organism: Brassica rapa
Source: MapMan bin assignment (PLAZA 5.0)

Genes assigned to this bin (3):
- BraA08t35355Z
- BraA06t23843Z
- BraA09t41884Z

MapMan bin: Protein biosynthesis > translation elongation > eEF1 aminoacyl-tRNA binding factor activity > eEF1B eEF1A-GDP-recycling complex > component eEF1B-gamma
Identifier: 17.5.1.2.2
Parent bin: Protein biosynthesis > translation elongation > eEF1 aminoacyl-tRNA binding factor activity > eEF1B eEF1A-GDP-recycling complex
